Organism: Eragrostis curvula
Source: MapMan bin assignment (PLAZA 5.0)

Genes assigned to this bin (7):
EJB05_42239, EJB05_46252, EJB05_46576, EJB05_47810, EJB05_47841, EJB05_50661, EJB05_56635

MapMan bin: RNA processing > pre-mRNA splicing > spliceosome-associated non-snRNP factor activities > splicing factor (NSR)
Identifier: 16.2.6.6
Parent bin: RNA processing > pre-mRNA splicing > spliceosome-associated non-snRNP factor activities
